Pathway: Pentose and glucuronate interconversions - Micromonospora tulbaghiae
KEGG pathway mtua00040
Organism: Micromonospora tulbaghiae (Prokaryotes > Bacteria > Actinomycetota > Micromonospora)
Projected from a reference pathway through KEGG orthologs, so not all of it need apply to this organism.
Class: Metabolism > Carbohydrate metabolism

## Glucuronate degradation, glucuronate => pyruvate + glyceraldehyde-3P (module M00061, complete in this genome)
Step 1: D-Glucuronate <=> D-Fructuronate (R01482, EC 5.3.1.12). Catalysed by glucuronate isomerase: CSH63_07330.
Step 2: D-Fructuronate <=> D-Mannonate. D-Mannonate + NAD+ <=> D-Fructuronate + NADH + H+ (R02454, EC 1.1.1.57). Catalysed by fructuronate reductase: CSH63_07320.
Step 3: D-Mannonate <=> 2-Dehydro-3-deoxy-D-gluconate. D-Mannonate <=> 2-Dehydro-3-deoxy-D-gluconate + H2O (R05606, EC 4.2.1.8). Catalysed by mannonate dehydratase: CSH63_06005.
Step 4: 2-Dehydro-3-deoxy-D-gluconate <=> 2-Dehydro-3-deoxy-6-phospho-D-gluconate. ATP + 2-Dehydro-3-deoxy-D-gluconate <=> ADP + 2-Dehydro-3-deoxy-6-phospho-D-gluconate (R01541, EC 2.7.1.45). Catalysed by 2-dehydro-3-deoxygluconokinase: CSH63_07370, CSH63_21730.
Step 5: 2-Dehydro-3-deoxy-6-phospho-D-gluconate <=> Pyruvate + D-Glyceraldehyde 3-phosphate. 2-Dehydro-3-deoxy-6-phospho-D-gluconate <=> D-Glyceraldehyde 3-phosphate + Pyruvate (R05605, EC 4.1.2.14). Catalysed by 2-dehydro-3-deoxyphosphogluconate aldolase / (4S)-4-hydroxy-2-oxoglutarate aldolase: CSH63_07375, CSH63_21735.

## Further reactions
* UDP-glucose <=> UDP-glucuronate. UDP-glucose + H2O + 2 NAD+ <=> UDP-glucuronate + 2 NADH + 2 H+ (R00286, EC 1.1.1.22). Catalysed by UDPglucose 6-dehydrogenase: CSH63_19790.
* D-Xylulose <=> D-Xylulose 5-phosphate. ATP + D-Xylulose <=> ADP + D-Xylulose 5-phosphate (R01639, EC 2.7.1.17). Catalysed by xylulokinase: xylB (CSH63_32600).
* D-Glucose 1-phosphate => UDP-glucose. UTP + D-Glucose 1-phosphate <=> Diphosphate + UDP-glucose (R00289, EC 2.7.7.9). Catalysed by UTP--glucose-1-phosphate uridylyltransferase: CSH63_20955.
* D-Galacturonate <=> D-Tagaturonate (R01983, EC 5.3.1.12). Catalysed by glucuronate isomerase: CSH63_07330.
* L-Gulonate <=> D-Fructuronate. L-Gulonate + NAD+ <=> D-Fructuronate + NADH + H+ (R10848, EC 1.1.1.380). Catalysed by L-gulonate 5-dehydrogenase: CSH63_05710.
* 2,5-Dioxopentanoate => 2-Oxoglutarate. 2,5-Dioxopentanoate + NAD+ + H2O <=> 2-Oxoglutarate + NADH + H+ (R11768, EC 1.2.1.-). Catalysed by alpha-ketoglutaric semialdehyde dehydrogenase: CSH63_05575.
* D-Xylose <=> D-Xylulose (R01432, EC 5.3.1.5). Catalysed by xylose isomerase: CSH63_32595.
* Xylitol => D-Xylose. Xylitol + Oxygen <=> D-Xylose + Hydrogen peroxide (R07152, EC 1.1.3.41). Catalysed by alditol oxidase: CSH63_00775.
* Pectate => 4-(4-Deoxy-alpha-D-gluc-4-enuronosyl)-D-galacturonate. Pectate <=> 4-(4-Deoxy-alpha-D-gluc-4-enuronosyl)-D-galacturonate + Pectate (R02361, EC 4.2.2.2). Catalysed by pectate lyase: CSH63_07310, CSH63_10090.
* D-Ribulose 5-phosphate <=> D-Xylulose 5-phosphate (R01529, EC 5.1.3.1). Catalysed by ribulose-phosphate 3-epimerase: rpe (CSH63_12985).
* D-Ribitol 5-phosphate <=> D-Ribulose 5-phosphate. D-Ribitol 5-phosphate + NADP+ <=> D-Ribulose 5-phosphate + NADPH + H+ (R01525, EC 1.1.1.405). Catalysed by ribitol-5-phosphate 2-dehydrogenase (NADP+) / D-ribitol-5-phosphate cytidylyltransferase: CSH63_14395.
* D-Ribulose <=> D-Ribulose 5-phosphate. ATP + D-Ribulose <=> ADP + D-Ribulose 5-phosphate (R01526, EC 2.7.1.16). Catalysed by L-ribulokinase: araB (CSH63_06740).
* L-Arabinose <=> L-Ribulose (R01761, EC 5.3.1.4). Catalysed by L-arabinose isomerase: CSH63_06770.
* L-Ribulose <=> L-Ribulose 5-phosphate. ATP + L-Ribulose <=> ADP + L-Ribulose 5-phosphate (R02439, EC 2.7.1.16). Catalysed by L-ribulokinase: araB.
* L-Ribulose 5-phosphate <=> D-Xylulose 5-phosphate (R05850, EC 5.1.3.4). Catalysed by L-ribulose-5-phosphate 4-epimerase: CSH63_06745.
* D-Ribitol 5-phosphate <=> CDP-ribitol. CTP + D-Ribitol 5-phosphate <=> Diphosphate + CDP-ribitol (R02921, EC 2.7.7.40). Catalysed by ribitol-5-phosphate 2-dehydrogenase (NADP+) / D-ribitol-5-phosphate cytidylyltransferase: CSH63_14395.

## Compounds on the reference map, across all species
Pyruvate; 2-Oxoglutarate; UDP-glucose; D-Glucose 1-phosphate; Glycerone phosphate; Glycerol; UDP-glucuronate; D-Xylose; D-Glucuronate; D-Ribulose 5-phosphate; 2-Dehydro-3-deoxy-D-gluconate; D-Arabinose; D-Xylulose 5-phosphate; L-Arabinose; Glycolaldehyde; D-Ribulose; D-Xylulose; L-Xylulose; D-Galacturonate; Xylitol; 2,5-Dioxopentanoate; Pectate; Ribitol; D-Lyxose; D-Xylonate; L-Ribulose; D-Mannonate; L-Arabitol; D-Tagaturonate; 3-Dehydro-L-gulonate; Pectin; CDP-ribitol; L-Gulonate; D-Altronate; D-Fructuronate; D-Ribitol 5-phosphate; L-Ribulose 5-phosphate; L-Lyxose; D-Arabitol; D-Xylonolactone; Digalacturonate; L-Glyceraldehyde; D-Xylono-1,4-lactone; beta-D-Glucuronoside; L-Xylulose 5-phosphate; 2-Dehydro-3-deoxy-D-xylonate; 5-Dehydro-4-deoxy-D-glucuronate; (4S)-4,6-Dihydroxy-2,5-dioxohexanoate; (4R,5S)-4,5,6-Trihydroxy-2,3-dioxohexanoate; D-Glucuronate 1-phosphate; L-Xylonate; L-Lyxonate; 4-(4-Deoxy-alpha-D-gluc-4-enuronosyl)-D-galacturonate; L-Xylulose 1-phosphate; 3-Dehydro-L-gulonate 6-phosphate; L-Galactonate; 2-Dehydro-3-deoxy-L-galactonate; D-Ribulose 1-phosphate; 4-Deoxy-L-threo-hex-4-enopyranuronate

## Modules complete in this genome
* Glucuronate degradation, glucuronate => pyruvate + glyceraldehyde-3P (M00061)

## Related pathways
* Glycolysis / Gluconeogenesis; Citrate cycle (TCA cycle); Pentose phosphate pathway; Galactose metabolism; Ascorbate and aldarate metabolism; Starch and sucrose metabolism; Amino sugar and nucleotide sugar metabolism; Glycerolipid metabolism; Inositol phosphate metabolism; Riboflavin metabolism
